2487071.3 (emmamglass/ProbioticsAndWomensHealth): Arginine and proline metabolism
Organism: Epilithonimonas vandammei
27 reactions and 27 genes.
The model file names no subsystems; reactions are grouped by the subsystem or pathway that their identifiers have in BiGG, VMH, KEGG or MetaCyc, so a group may be only a fragment of its pathway.
Gene identifiers with a prefix, such as cio:CEQ15_07385, appear to be sequence matches in KEGG and can belong to other species.

1. L-erythro-4-Hydroxyglutamate:2-oxoglutarate aminotransferase (rxn32253_c), EC 2.6.1.1, 2.6.1.23
   (2S,4R)-2-amino-4-hydroxypentanedioate + 2-Oxoglutarate ⇌ (2R)-2-hydroxy-4-oxopentanedioate + L-Glutamate  (cytosol)
   Genes: cio:CEQ15_07385 or cih:ATE47_12010 or ccau:EG346_20830

2. 2-N-acetyl-L-ornithine:2-oxoglutarate 5-aminotransferase (rxn30089_c), EC 2.6.1.11
   N-Acetylornithine + 2-Oxoglutarate ⇌ 2-Acetamido-5-oxopentanoate + L-Glutamate  (cytosol)
   Genes: chh:A0O34_13560 or cio:CEQ15_03325

3. L-Glutamate 5-semialdehyde:NAD+ oxidoreductase (rxn33820_c), EC 1.2.1.88, 1.5.1.12
   L-Glutamate5-semialdehyde + H2O + NAD ⇌ NADH + L-Glutamate + 2 H+  (cytosol)
   Genes: fis:FIS3754_47930 or cgn:OK18_01035

4. Amino-Acid N-Acetyltransferase (rxn33610_c), EC 2.3.1.1
   Acetyl-CoA + L-Glutamate → CoA + H+ + N-Acetyl-L-glutamate  (cytosol)
   Genes: ddf:DEFDS_1115

5. ACETYLGLUTKIN-RXN (rxn30332_c), EC 2.7.2.8
   N-Acetyl-L-glutamate + ATP ⇌ n-acetylglutamyl-phosphate + ADP  (cytosol)
   Genes: cben:EG339_14920

6. N-Acetyl-G-Glutamyl-Phosphate Reductase, Irreversible, Mitochondrial (rxn30339_c), EC 1.2.1.38
   NADPH + H+ + n-acetylglutamyl-phosphate ⇌ NADP + Phosphate + 2-Acetamido-5-oxopentanoate  (cytosol)
   Genes: chh:A0O34_00855

7. L-Ornithine:2-oxo-acid aminotransferase (rxn33315_c), EC 2.6.1.13
   2-Oxoglutarate + Ornithine ⇌ L-Glutamate + L-Glutamate5-semialdehyde  (cytosol)
   Genes: cil:EG358_19170

8. HPROa (rxn30397_c), EC 1.5.1.2
   trans-4-Hydroxy-L-proline + NAD ⇌ 3-Hydroxy-L-1-pyrroline-5-carboxylate + NADH + 2 H+  (cytosol)
   Genes: fpla:A4U99_07255 or ctak:4412677_02001

9. L-hydroxyproline dehydrogenase (NADP) (rxn30398_c), EC 1.5.1.2
   NADP + trans-4-Hydroxy-L-proline ⇌ NADPH + 2 H+ + 3-Hydroxy-L-1-pyrroline-5-carboxylate  (cytosol)
   Genes: fpla:A4U99_07255 or ctak:4412677_02001

10. 4-Aminobutyraldehyde:NAD+ oxidoreductase (rxn33132_c), EC 1.2.1.3
   4-Aminobutanal + H2O + NADP ⇌ GABA + NADPH + 2 H+  (cytosol)
   Genes: fba:FIC_01042 or sld:T261_0279

11. 1-pyrroline dehydrogenase (rxn30209_c), EC 1.2.1.-, 1.2.1.19, 1.2.1.3
   H2O + NAD + 4-Aminobutanal ⇌ NADH + 2 H+ + GABA  (cytosol)
   Genes: fba:FIC_01042 or sld:T261_0279

12. carbamoyl-phosphate:N2-succinyl-L-ornithine carbamoyltransferase (rxn14372_c), EC 2.1.3.11
   N2-Succinyl-L-ornithine + Carbamoylphosphate → N-Succinyl-L-citrulline + Phosphate + H+  (cytosol)
   Genes: csha:EG350_12250

13. ARGININE-DEIMINASE-RXN (rxn33448_c), EC 3.5.3.6
   H2O + L-Arginine → NH3 + Citrulline  (cytosol)
   Genes: pgt:PGTDC60_0506

14. N-acetyl-L-citrulline amidohydrolase (rxn28377_c), EC 3.5.1.16
   N-Acetyl-L-citrulline + H2O ⇌ Acetate + Citrulline  (cytosol)
   Genes: csha:EG350_12240

15. 2-N-acetyl-L-ornithine amidohydrolase (rxn30596_c), EC 3.5.1.14, 3.5.1.16
   H2O + N-Acetylornithine ⇌ Acetate + Ornithine  (cytosol)
   Genes: csha:EG350_12240

16. L-Ornithine Ammonia-Lyase (Cyclizing; L-Proline-Forming) (rxn00471_c), EC 4.3.1.12
   Ornithine → L-Proline + NH3  (cytosol)
   Genes: lib:E4T55_13080

17. 1-pyrroline-5-carboxylate reductase (rxn38909_c), EC 1.5.1.2
   L-Proline + NADP ⇌ 1-Pyrroline-5-carboxylate + NADPH + 2 H+  (cytosol)
   Genes: fpla:A4U99_07255 or ctak:4412677_02001

18. 1-pyrroline-5-carboxylate reductase (rxn38910_c), EC 1.5.1.2
   NAD + L-Proline ⇌ NADH + 2 H+ + 1-Pyrroline-5-carboxylate  (cytosol)
   Genes: fpla:A4U99_07255 or ctak:4412677_02001

19. Carbamoyl-phosphate:L-ornithine carbamoyltransferase (rxn28051_c), EC 2.1.3.3
   Ornithine + Carbamoylphosphate → Phosphate + H+ + Citrulline  (cytosol)
   Genes: stq:Spith_0607

20. 4-Guanidinobutanamide amidohydrolase (rxn38142_c), EC 3.5.1.4
   4-Guanidinobutanamide + H2O → 4-Guanidinobutanoate + NH3  (cytosol)
   Genes: lagg:B0E33_10030

21. L-erythro-4-Hydroxyglutamate:NAD+ oxidoreductase (rxn03424_c), EC 1.5.1.12, 1.5.99.8
   4-Hydroxy-L-glutamate + NADH + 2 H+ ⇌ L-4-Hydroxyglutamatesemialdehyde + H2O + NAD  (cytosol)
   Genes: fis:FIS3754_47930 or cgn:OK18_01035

22. ARGDC (rxn35371_c), EC 4.1.1.19
   L-Arginine + H+ ⇌ CO2 + Agmatine  (cytosol)
   Genes: fba:FIC_02265

23. AGMATINE-DEIMINASE-RXN (rxn30602_c), EC 3.5.3.12
   Agmatine + H2O → NH3 + N-Carbamoylputrescine  (cytosol)
   Genes: cnr:EB819_02260

24. N-Carbamoylputrescine amidohydrolase (rxn00853_c), EC 3.5.1.53
   N-Carbamoylputrescine + H2O + 2 H+ → CO2 + NH3 + Putrescine  (cytosol)
   Genes: smiz:4412673_02074

25. Acetyl-Coa:Putrescine N-Acetyltransferase (rxn00855_c), EC 2.3.1.57
   Acetyl-CoA + Putrescine → N-Acetylputrescine + CoA + H+  (cytosol)
   Genes: sze:AW14_13950 or bmyc:DJ92_5155

26. N-Acetylputrescine:oxygen (rxn31997_c), EC 1.4.3.4
   H2O + O2 + N-Acetylputrescine → NH3 + H2O2 + N4-Acetylaminobutanal  (cytosol)
   Genes: mdn:JT25_002500

27. N4-Acetylaminobutanal:NAD+ oxidoreductase (rxn33696_c), EC 1.2.1.3
   N4-Acetylaminobutanal + H2O + NAD ⇌ 4-Acetamidobutanoate + NADH + 2 H+  (cytosol)
   Genes: fba:FIC_01042 or sld:T261_0279

Genes: cio:CEQ15_07385, cih:ATE47_12010, ccau:EG346_20830, cben:EG339_14920, chh:A0O34_13560, cio:CEQ15_03325, fpla:A4U99_07255, ctak:4412677_02001, fba:FIC_01042, sld:T261_0279, sze:AW14_13950, bmyc:DJ92_5155, smiz:4412673_02074, chh:A0O34_00855, csha:EG350_12250, lib:E4T55_13080, pgt:PGTDC60_0506, lagg:B0E33_10030, csha:EG350_12240, fis:FIS3754_47930, cgn:OK18_01035, stq:Spith_0607, cnr:EB819_02260, ddf:DEFDS_1115, fba:FIC_02265, cil:EG358_19170, mdn:JT25_002500